One subsystem of EMBL GEMs Methylophaga nitratireducenticrescens JAM1, a genome-scale metabolic model of Methylophaga nitratireducenticrescens JAM1: 12 reactions and 15 genes.
The model file names no subsystems; reactions are grouped by the subsystem or pathway that their identifiers have in BiGG, VMH, KEGG or MetaCyc, so a group may be only a fragment of its pathway.

1. Aspartate-semialdehyde dehydrogenase, EC 1.2.1.11
   L-Aspartate 4-semialdehyde + Nicotinamide adenine dinucleotide phosphate + Phosphate <=> 4-Phospho-L-aspartate + H+ + Nicotinamide adenine dinucleotide phosphate - reduced  (cytosol)
   Genes: WP_041355167.1

2. Aspartate kinase, EC 2.7.2.4
   L-Aspartate + ATP <=> 4-Phospho-L-aspartate + ADP  (cytosol)
   Genes: WP_014706678.1 or WP_014706857.1

3. L-allo-threonine dehydrogenase, EC 1.1.1.381
   L-Allo-threonine + Nicotinamide adenine dinucleotide phosphate <=> L-2-Amino-3-oxobutanoate + H+ + Nicotinamide adenine dinucleotide phosphate - reduced  (cytosol)
   Genes: WP_014706368.1 or WP_014707168.1

4. Dihydrodipicolinate synthase
   L-Aspartate 4-semialdehyde + Pyruvate => 2,3-Dihydrodipicolinate + H+ + 2 H2O  (cytosol)
   Genes: WP_014706788.1 or WP_089418524.1

5. Dihydrodipicolinate reductase (NADPH), EC 1.3.1.26
   2,3-Dihydrodipicolinate + H+ + Nicotinamide adenine dinucleotide phosphate - reduced => Nicotinamide adenine dinucleotide phosphate + 2,3,4,5-Tetrahydrodipicolinate  (cytosol)
   Genes: WP_014705776.1

6. Tetrahydrodipicolinate succinylase, EC 2.3.1.117
   H2O + Succinyl-CoA + 2,3,4,5-Tetrahydrodipicolinate => Coenzyme A + N-Succinyl-2-L-amino-6-oxoheptanedioate  (cytosol)
   Genes: WP_014706373.1

7. Succinyldiaminopimelate transaminase, EC 2.6.1.17
   2-Oxoglutarate + N-Succinyl-LL-2,6-diaminoheptanedioate <=> L-Glutamate + N-Succinyl-2-L-amino-6-oxoheptanedioate  (cytosol)
   Genes: WP_014706374.1

8. Homoserine kinase, EC 2.7.1.39
   ATP + L-Homoserine => ADP + H+ + O-Phospho-L-homoserine  (cytosol)
   Genes: WP_014707642.1

9. Threonine synthase, EC 4.2.3.1
   H2O + O-Phospho-L-homoserine => Phosphate + L-Threonine  (cytosol)
   Genes: WP_014708197.1

10. Succinyl-diaminopimelate desuccinylase, EC 3.5.1.18
   H2O + N-Succinyl-LL-2,6-diaminoheptanedioate => LL-2,6-Diaminoheptanedioate + Succinate  (cytosol)
   Genes: WP_014706371.1

11. Diaminopimelate epimerase, EC 5.1.1.7
   LL-2,6-Diaminoheptanedioate <=> Meso-2,6-Diaminoheptanedioate  (cytosol)
   Genes: WP_014705870.1

12. Diaminopimelate decarboxylase, EC 4.1.1.20
   Meso-2,6-Diaminoheptanedioate + H+ => CO2 + L-Lysine  (cytosol)
   Genes: WP_014705869.1

Subsystem: Threonine and Lysine Metabolism